# Cell cycle organisation > mitosis and meiosis > meiotic recombination > meiotic crossover > class II interference-insensitive crossover pathway

Organism: Lotus japonicus
Source: MapMan bin assignment (PLAZA 5.0)

Cell cycle organisation > mitosis and meiosis > meiotic recombination > meiotic crossover > class II interference-insensitive crossover pathway > MUS81-dependent pathway (2):
- Lj3g0016020
- Lj4g0013346

Cell cycle organisation > mitosis and meiosis > meiotic recombination > meiotic crossover > class II interference-insensitive crossover pathway > MUS81-independent pathway (2):
- Lj1g0006842
- Lj1g0022138

Cell cycle organisation > mitosis and meiosis > meiotic recombination > meiotic crossover > class II interference-insensitive crossover pathway > Holliday junction resolvase (GEN1) (1):
Lj1g0016698

Cell cycle organisation > mitosis and meiosis > meiotic recombination > meiotic crossover > class II interference-insensitive crossover pathway > Holliday junction resolvase (SEND1) (1):
- Lj2g0021879

Identifier: 13.3.5.5.2
Parent bin: Cell cycle organisation > mitosis and meiosis > meiotic recombination > meiotic crossover
Child terms with annotated genes: Cell cycle organisation > mitosis and meiosis > meiotic recombination > meiotic crossover > class II interference-insensitive crossover pathway > MUS81-dependent pathway (2); Cell cycle organisation > mitosis and meiosis > meiotic recombination > meiotic crossover > class II interference-insensitive crossover pathway > MUS81-independent pathway (2); Cell cycle organisation > mitosis and meiosis > meiotic recombination > meiotic crossover > class II interference-insensitive crossover pathway > Holliday junction resolvase (GEN1) (1); Cell cycle organisation > mitosis and meiosis > meiotic recombination > meiotic crossover > class II interference-insensitive crossover pathway > Holliday junction resolvase (SEND1) (1)
